Threonine and Lysine Metabolism in Crossiella equi NRRL B 24104
Subsystem of EMBL GEMs Crossiella equi NRRL B 24104, a genome-scale metabolic model of Crossiella equi NRRL B 24104. It holds 13 reactions and 18 genes.
The model file names no subsystems; reactions are grouped by the subsystem or pathway that their identifiers have in BiGG, VMH, KEGG or MetaCyc, so a group may be only a fragment of its pathway.

1. Aspartate kinase (ASPK), EC 2.7.2.4
   L-Aspartate + ATP ⇌ 4-Phospho-L-aspartate + ADP  (cytosol)
   Genes: WP_086787316.1

2. Aspartate-semialdehyde dehydrogenase (ASAD), EC 1.2.1.11
   L-Aspartate 4-semialdehyde + Nicotinamide adenine dinucleotide phosphate + Phosphate ⇌ 4-Phospho-L-aspartate + H+ + Nicotinamide adenine dinucleotide phosphate - reduced  (cytosol)
   Genes: WP_086787314.1

3. L-allo-threonine dehydrogenase (ATHRDHr), EC 1.1.1.381
   L-Allo-threonine + Nicotinamide adenine dinucleotide phosphate ⇌ L-2-Amino-3-oxobutanoate + H+ + Nicotinamide adenine dinucleotide phosphate - reduced  (cytosol)
   Genes: WP_086782452.1 or WP_086785048.1

4. Homoserine dehydrogenase (NADPH) (HSDy), EC 1.1.1.3
   L-Homoserine + Nicotinamide adenine dinucleotide phosphate ⇌ L-Aspartate 4-semialdehyde + H+ + Nicotinamide adenine dinucleotide phosphate - reduced  (cytosol)
   Genes: WP_086786375.1

5. Dihydrodipicolinate synthase (DHDPS)
   L-Aspartate 4-semialdehyde + Pyruvate → 2,3-Dihydrodipicolinate + H+ + 2 H2O  (cytosol)
   Genes: WP_086780921.1

6. Dihydrodipicolinate reductase (NADPH) (DHDPRy), EC 1.3.1.26
   2,3-Dihydrodipicolinate + H+ + Nicotinamide adenine dinucleotide phosphate - reduced → Nicotinamide adenine dinucleotide phosphate + 2,3,4,5-Tetrahydrodipicolinate  (cytosol)
   Genes: WP_086785276.1

7. Tetrahydrodipicolinate succinylase (THDPS), EC 2.3.1.117
   H2O + Succinyl-CoA + 2,3,4,5-Tetrahydrodipicolinate → Coenzyme A + N-Succinyl-2-L-amino-6-oxoheptanedioate  (cytosol)
   Genes: WP_086783125.1

8. Succinyldiaminopimelate transaminase (SDPTA), EC 2.6.1.17
   2-Oxoglutarate + N-Succinyl-LL-2,6-diaminoheptanedioate ⇌ L-Glutamate + N-Succinyl-2-L-amino-6-oxoheptanedioate  (cytosol)
   Genes: WP_086790064.1

9. Homoserine kinase (HSK), EC 2.7.1.39
   ATP + L-Homoserine → ADP + H+ + O-Phospho-L-homoserine  (cytosol)
   Genes: WP_086780923.1 or WP_086786361.1

10. Threonine synthase (THRS), EC 4.2.3.1
   H2O + O-Phospho-L-homoserine → Phosphate + L-Threonine  (cytosol)
   Genes: WP_086786373.1 or WP_086789628.1

11. Succinyl-diaminopimelate desuccinylase (SDPDS), EC 3.5.1.18
   H2O + N-Succinyl-LL-2,6-diaminoheptanedioate → LL-2,6-Diaminoheptanedioate + Succinate  (cytosol)
   Genes: WP_086783134.1

12. Diaminopimelate epimerase (DAPE), EC 5.1.1.7
   LL-2,6-Diaminoheptanedioate ⇌ Meso-2,6-Diaminoheptanedioate  (cytosol)
   Genes: WP_086787025.1

13. Diaminopimelate decarboxylase (DAPDC), EC 4.1.1.20
   Meso-2,6-Diaminoheptanedioate + H+ → CO2 + L-Lysine  (cytosol)
   Genes: WP_086783417.1 or WP_086786377.1 or WP_086789549.1

Genes: WP_086787314.1, WP_086787316.1, WP_086782452.1, WP_086785048.1, WP_086783417.1, WP_086786377.1, WP_086789549.1, WP_086787025.1, WP_086785276.1, WP_086780921.1, WP_086786375.1, WP_086780923.1, WP_086786361.1, WP_086783134.1, WP_086790064.1, WP_086783125.1, WP_086786373.1, WP_086789628.1